Starch and sucrose metabolism - Methylobacterium fujisawaense
KEGG pathway mfuj00500
Organism: Methylobacterium fujisawaense (Prokaryotes > Bacteria > Alphaproteobacteria > Methylobacterium)
Derived from the reference map by orthology, which does not show that the pathway is active here.
Only part of this genome's gene assignments is listed here.
Class: Metabolism > Carbohydrate metabolism

## Trehalose biosynthesis, D-glucose-1P => trehalose (module M00565, partly present)
1) D-Glucose 1-phosphate => ADP-glucose. Reaction R00948.
2) ADP-glucose => Amylose. Reaction R02421.
3) Amylose <=> Starch (R02110, EC 2.4.1.18). Catalysed by 1,4-alpha-glucan branching enzyme: glgB (ABC766_01095).
4) Starch => Maltodextrin. Starch + n H2O <=> (n+1) Maltodextrin (R11261, EC 3.2.1.68). Catalysed by isoamylase: glgX (ABC766_01670), glgX (ABC766_03355).
5) Maltodextrin <=> 1-alpha-D-[(1->4)-alpha-D-Glucosyl](n-1)-alpha-D-glucopyranoside. Reaction R01824.
6) 1-alpha-D-[(1->4)-alpha-D-Glucosyl](n-1)-alpha-D-glucopyranoside => alpha,alpha-Trehalose. 1-alpha-D-[(1->4)-alpha-D-Glucosyl](n-1)-alpha-D-glucopyranoside + H2O <=> alpha,alpha-Trehalose + Maltodextrin (R11256, EC 3.2.1.141). Catalysed by maltooligosyltrehalose trehalohydrolase: treZ (ABC766_01075).

## Further reactions
  D-Glucose 1-phosphate => UDP-glucose. UTP + D-Glucose 1-phosphate <=> Diphosphate + UDP-glucose (R00289, EC 2.7.7.9). Catalysed by UTP--glucose-1-phosphate uridylyltransferase: galU (ABC766_10780).
  Starch => D-Glucose 1-phosphate. Starch + Orthophosphate <=> Amylose + D-Glucose 1-phosphate (R02111, EC 2.4.1.1). Catalysed by glycogen phosphorylase: ABC766_01125; 4-alpha-glucanotransferase: ABC766_01080.
  alpha,alpha'-Trehalose 6-phosphate => alpha,alpha-Trehalose. alpha,alpha'-Trehalose 6-phosphate + H2O <=> alpha,alpha-Trehalose + Orthophosphate (R02778, EC 3.1.3.12). Catalysed by trehalose 6-phosphate phosphatase: otsB (ABC766_11955).
  Starch <=> Dextrin + Maltose (R02112, EC 3.2.1.1). Catalysed by maltose alpha-D-glucosyltransferase / alpha-amylase: ABC766_08845.
  Maltose => D-Glucose. Maltose + H2O <=> 2 D-Glucose (R00028, EC 3.2.1.20). Catalysed by alpha-glucosidase: ABC766_01120.
  Maltose <=> alpha,alpha-Trehalose (R01557, EC 5.4.99.16). Catalysed by maltose alpha-D-glucosyltransferase / alpha-amylase: ABC766_08845.
  Maltose => D-Glucose + Amylose. Amylose + n D-Glucose <=> n Maltose (R05196, EC 2.4.1.25). Catalysed by 4-alpha-glucanotransferase: ABC766_01080.
  Maltodextrin => Maltose. Maltodextrin + H2O <=> Maltose (R11262, EC 3.2.1.1). Catalysed by maltose alpha-D-glucosyltransferase / alpha-amylase: ABC766_08845.
  Sucrose => D-Glucose + D-Fructose. Sucrose + H2O <=> D-Fructose + D-Glucose (R00801, EC 3.2.1.20). Catalysed by alpha-glucosidase: ABC766_01120.
  D-Fructose => D-Fructose 6-phosphate. ATP + D-Fructose <=> ADP + D-Fructose 6-phosphate (R00760, EC 2.7.1.4). Catalysed by fructokinase: ABC766_29195.
